A KEGG organism pathway
Organism: Nelumbo nucifera (sacred lotus) (Eukaryotes > Plants > Eudicots > Lotus family)
The steps and any description are KEGG's general ones. This genome's genes are matched to them by orthology.

[Reactions]
* L-Aspartate => 4-Phospho-L-aspartate. ATP + L-Aspartate <=> ADP + 4-Phospho-L-aspartate (R00480, EC 2.7.2.4). Catalysed by aspartate kinase: 104592765; bifunctional aspartokinase / homoserine dehydrogenase 1: 104603257, 104609119.
* Sulfate => Adenylyl sulfate. ATP + Sulfate <=> Diphosphate + Adenylyl sulfate (R00529, EC 2.7.7.4). Catalysed by 3'-phosphoadenosine 5'-phosphosulfate synthase: APS2 (104587996), 104595898, 104598677, APS1 (104613237).
* Pyruvate + L-Aspartate 4-semialdehyde => (2S,4S)-4-Hydroxy-2,3,4,5-tetrahydrodipicolinate. L-Aspartate 4-semialdehyde + Pyruvate <=> (2S,4S)-4-Hydroxy-2,3,4,5-tetrahydrodipicolinate + H2O (R10147, EC 4.3.3.7). Catalysed by 4-hydroxy-tetrahydrodipicolinate synthase: 104610990, 104611865.
* (2S,4S)-4-Hydroxy-2,3,4,5-tetrahydrodipicolinate => 2,3,4,5-Tetrahydrodipicolinate. 2,3,4,5-Tetrahydrodipicolinate + NAD+ + H2O <=> (2S,4S)-4-Hydroxy-2,3,4,5-tetrahydrodipicolinate + NADH + H+ (R04198, EC 1.17.1.8). Catalysed by 4-hydroxy-tetrahydrodipicolinate reductase: 104600380.
* (2S,4S)-4-Hydroxy-2,3,4,5-tetrahydrodipicolinate => 2,3,4,5-Tetrahydrodipicolinate. 2,3,4,5-Tetrahydrodipicolinate + NADP+ + H2O <=> (2S,4S)-4-Hydroxy-2,3,4,5-tetrahydrodipicolinate + NADPH + H+ (R04199, EC 1.17.1.8). Catalysed by 4-hydroxy-tetrahydrodipicolinate reductase: 104600380.

[Other genes on the map]
* 104611043: aspartate-semialdehyde dehydrogenase [K00133; EC 1.2.1.11]
* 104611656: aspartate-semialdehyde dehydrogenase-like [K00133; EC 1.2.1.11]

The pathway described above: Monobactam biosynthesis - Nelumbo nucifera (sacred lotus)
KEGG pathway nnu00261
Class: Metabolism > Biosynthesis of other secondary metabolites
